Valine, leucine and isoleucine biosynthesis in Cryptococcus neoformans
Subsystem of Cryptococcus neoformans var. grubii H99 (sysyboom/iCNG99), a genome-scale metabolic model of Cryptococcus neoformans. It holds 21 reactions and 12 genes.

1. L-threonine ammonia-lyase (2-oxobutanoate-forming) (R00996_c), EC 4.3.1.19
   L-Threonine -> Ammonia + 2-Oxobutanoate  (cytoplasm)
   Genes: CNAG_07529 or CNAG_06913 or CNAG_02307
   Note: homology;annotation

2. L-threonine ammonia-lyase (2-oxobutanoate-forming) (R00996_m), EC 4.3.1.19
   L-Threonine -> Ammonia + 2-Oxobutanoate  (mitochondria)
   Genes: CNAG_07529 or CNAG_06913 or CNAG_02307
   Note: homology;annotation

3. (R)-2,3-Dihydroxy-3-methylbutanoate:NADP+ oxidoreductase (isomerizing) (R04440_m), EC 1.1.1.86
   NADP+ + (R)-2,3-Dihydroxy-3-methylbutanoate <-> NADPH + H+ + 3-Hydroxy-3-methyl-2-oxobutanoic acid  (mitochondria)
   Genes: CNAG_05725
   Note: homology;annotation

4. (S)-2-Acetolactate methylmutase (R05071_m), EC 1.1.1.86, 5.4.99.3
   (S)-2-Acetolactate <-> 3-Hydroxy-3-methyl-2-oxobutanoic acid  (mitochondria)
   Genes: CNAG_05725
   Note: homology;annotation

5. (R)-2,3-Dihydroxy-3-methylpentanoate:NADP+ oxidoreductase (isomerizing) (R05068_m), EC 1.1.1.86
   NADP+ + (R)-2,3-Dihydroxy-3-methylpentanoate <-> NADPH + H+ + (R)-3-Hydroxy-3-methyl-2-oxopentanoate  (mitochondria)
   Genes: CNAG_05725
   Note: homology;annotation

6. (S)-2-Aceto-2-hydroxybutanoate:NADP+ oxidoreductase (isomerizing) (R05069_m), EC 1.1.1.86, 5.4.99.3
   (S)-2-Aceto-2-hydroxybutanoate <-> (R)-3-Hydroxy-3-methyl-2-oxopentanoate  (mitochondria)
   Genes: CNAG_05725
   Note: homology;annotation

7. L-Leucine:2-oxoglutarate aminotransferase (R01090_c), EC 2.6.1.6, 2.6.1.42, 2.6.1.67
   L-Leucine + 2-Oxoglutarate <-> L-Glutamate + 4-Methyl-2-oxopentanoate  (cytoplasm)
   Genes: CNAG_05664 or CNAG_06370
   Note: homology;annotation

8. L-Valine:2-oxoglutarate aminotransferase (R01214_c), EC 2.6.1.6, 2.6.1.42
   L-Valine + 2-Oxoglutarate <-> L-Glutamate + 3-Methyl-2-oxobutanoic acid  (cytoplasm)
   Genes: CNAG_05664 or CNAG_06370
   Note: homology;annotation

9. L-Isoleucine:2-oxoglutarate aminotransferase (R02199_c), EC 2.6.1.42
   L-Isoleucine + 2-Oxoglutarate <-> L-Glutamate + (S)-3-Methyl-2-oxopentanoic acid  (cytoplasm)
   Genes: CNAG_05664 or CNAG_06370
   Note: homology;annotation

10. acetyl-CoA:3-methyl-2-oxobutanoate C-acetyltransferase (thioester-hydrolysing, carboxymethyl-forming); (R01213_c), EC 2.3.3.13
   H2O + Acetyl-CoA + 3-Methyl-2-oxobutanoic acid -> H+ + CoA + alpha-Isopropylmalate  (cytoplasm)
   Genes: CNAG_05496
   Note: homology;annotation

11. 2-Isopropylmalate hydro-lyase (R03968_c), EC 4.2.1.33
   alpha-Isopropylmalate <-> H2O + 2-Isopropylmaleate  (cytoplasm)
   Genes: CNAG_00237
   Note: homology;annotation

12. 3-Isopropylmalate hydro-lyase (R04001_c), EC 4.2.1.33
   (2R,3S)-3-Isopropylmalate <-> H2O + 2-Isopropylmaleate  (cytoplasm)
   Genes: CNAG_00237
   Note: homology;annotation

13. L-Leucine:2-oxoglutarate aminotransferase (R01090_m), EC 2.6.1.6, 2.6.1.42, 2.6.1.67
   L-Leucine + 2-Oxoglutarate <-> L-Glutamate + 4-Methyl-2-oxopentanoate  (mitochondria)
   Genes: CNAG_05664 or CNAG_06370
   Note: homology;annotation

14. L-Valine:2-oxoglutarate aminotransferase (R01214_m), EC 2.6.1.6, 2.6.1.42
   L-Valine + 2-Oxoglutarate <-> L-Glutamate + 3-Methyl-2-oxobutanoic acid  (mitochondria)
   Genes: CNAG_05664 or CNAG_06370
   Note: homology;annotation

15. L-Isoleucine:2-oxoglutarate aminotransferase (R02199_m), EC 2.6.1.42
   L-Isoleucine + 2-Oxoglutarate <-> L-Glutamate + (S)-3-Methyl-2-oxopentanoic acid  (mitochondria)
   Genes: CNAG_05664 or CNAG_06370
   Note: homology;annotation

16. (R)-2,3-Dihydroxy-3-methylbutanoate hydro-lyase (R04441_m), EC 4.2.1.9
   (R)-2,3-Dihydroxy-3-methylbutanoate -> H2O + 3-Methyl-2-oxobutanoic acid  (mitochondria)
   Genes: CNAG_05497
   Note: homology;annotation

17. (R)-2,3-Dihydroxy-3-methylpentanoate hydro-lyase (R05070_m), EC 4.2.1.9
   (R)-2,3-Dihydroxy-3-methylpentanoate -> H2O + (S)-3-Methyl-2-oxopentanoic acid  (mitochondria)
   Genes: CNAG_05497
   Note: homology;annotation

18. (2R,3S)-3-methylmalate:NAD+ oxidoreductase (R00994_c), EC 1.1.1.85
   NAD+ + D-erythro-3-Methylmalate -> NADH + CO2 + 2-Oxobutanoate  (cytoplasm)
   Genes: CNAG_00450
   Note: homology;annotation

19. (2R,3S)-3-isopropylmalate:NAD+ oxidoreductase (R04426_c), EC 1.1.1.85
   NAD+ + (2R,3S)-3-Isopropylmalate -> NADH + H+ + (2S)-2-Isopropyl-3-oxosuccinate  (cytoplasm)
   Genes: CNAG_00450
   Note: homology;annotation

20. 2-Oxo-4-methyl-3-carboxypentanoate decarboxylation (R01652_c), EC 1.1.1.85
   H+ + (2S)-2-Isopropyl-3-oxosuccinate -> CO2 + 4-Methyl-2-oxopentanoate  (cytoplasm)
   Note: homology;merlin

21. pyruvate:pyruvate acetaldehydetransferase (decarboxylating); (R00226_m), EC 2.2.1.6
   2 Pyruvate + H+ -> CO2 + (S)-2-Acetolactate  (mitochondria)
   Genes: CNAG_00268 or CNAG_06421
   Note: homology;annotation;merlin

Genes: CNAG_07529, CNAG_06913, CNAG_02307, CNAG_05725, CNAG_05664, CNAG_06370, CNAG_05497, CNAG_05496, CNAG_00450, CNAG_00268, CNAG_06421, CNAG_00237